# Protein translocation > nucleus > nucleocytoplasmic transport > cargo receptor activities > export karyopherin (XPO1)

Organism: Lolium perenne
Source: MapMan bin assignment (PLAZA 5.0)

Genes assigned to this bin (1):
- V3.Lp_chr4_0G298

Identifier: 23.5.1.2.9
Parent bin: Protein translocation > nucleus > nucleocytoplasmic transport > cargo receptor activities
